External stimuli response > symbiont > arbuscule branching
Cenchrus purpureus, MapMan bin assignment (PLAZA 5.0)

Identifier: 26.10.2
Parent bin: External stimuli response > symbiont
Child terms with annotated genes: External stimuli response > symbiont > arbuscule branching > GRAS transcription factor (RAM1) (1); External stimuli response > symbiont > arbuscule branching > RAM1-dependent transcription factor (WRI5) (4); External stimuli response > symbiont > arbuscule branching > transcription factor (RAD1) (4)

External stimuli response > symbiont > arbuscule branching > GRAS transcription factor (RAM1) (1):
GWHGAORA001838

External stimuli response > symbiont > arbuscule branching > RAM1-dependent transcription factor (WRI5) (4):
- GWHGAORA003703
- GWHGAORA017407
- GWHGAORA038660
- GWHGAORA053650

External stimuli response > symbiont > arbuscule branching > transcription factor (RAD1) (4):
- GWHGAORA001838
- GWHGAORA030538
- GWHGAORA043500
- GWHGAORA045854
